Secondary metabolism > terpenoids > mevalonate pathway > phosphomevalonate kinase
Arabidopsis thaliana, MapMan bin assignment (Mercator4 X4, Ensembl Plants 39)

Identifier: 9.1.1.5
Parent bin: Secondary metabolism > terpenoids > mevalonate pathway

Genes assigned to this bin (1):
- AT1G31910 (GHMP kinase family protein)
